Folate transport and metabolism - Singulisphaera photorubra
KEGG pathway sing04981
Organism: Singulisphaera photorubra (Prokaryotes > Bacteria > Planctomycetota > Singulisphaera)
Derived from the reference map by orthology, which does not show that the pathway is active here.
Only part of this genome's gene assignments is listed here.
Class: Organismal Systems > Digestive system

[Genes]
  metH (V5E97_32590): 5-methyltetrahydrofolate--homocysteine methyltransferase [K00548; EC 2.1.1.13]
  glyA (V5E97_39450): glycine hydroxymethyltransferase [K00600; EC 2.1.2.1]
